Organism: Homo sapiens
Evidence: text mining, prediction, high-throughput screens or automatic expansion of pathway diagrams; not curated as such by hand

Text-mined or predicted regulation:
Transcription factors without a cited paper, each regulates transcription of [this gene product]: CEBPA, CTCF, E2F4, MITF, PRDM14, STAT1 [PAZAR, DoRothEA confidence D]; E2F6 [ENCODE-proximal]; EGR1 [HOCOMOCO, PAZAR, DoRothEA confidence C]

Target: MEX3D
Identifier: Q86XN8
Protein name: RNA-binding protein MEX3D